A KEGG organism pathway
Organism: Edwardsiella anguillarum (Prokaryotes > Bacteria > Enterobacteria > Edwardsiella)
The steps and any description are KEGG's general ones. This genome's genes are matched to them by orthology.

## Reaction sequence 1
Step 1: beta-D-Glucose 6-phosphate => D-Glucono-1,5-lactone 6-phosphate. beta-D-Glucose 6-phosphate + NADP+ <=> D-Glucono-1,5-lactone 6-phosphate + NADPH + H+ (R02736, EC 1.1.1.363, 1.1.1.49). Catalysed by glucose-6-phosphate 1-dehydrogenase: zwf (ETEE_3447). Alternatively: beta-D-Glucose 6-phosphate + NAD+ <=> D-Glucono-1,5-lactone 6-phosphate + NADH + H+ (R10907, EC 1.1.1.363). Catalysed by glucose-6-phosphate 1-dehydrogenase: zwf.
Step 2: D-Glucono-1,5-lactone 6-phosphate => 6-Phospho-D-gluconate. D-Glucono-1,5-lactone 6-phosphate + H2O <=> 6-Phospho-D-gluconate (R02035, EC 3.1.1.31). Catalysed by 6-phosphogluconolactonase: pgl (ETEE_3448).
Step 3: 6-Phospho-D-gluconate => D-Ribulose 5-phosphate. 6-Phospho-D-gluconate + NADP+ <=> D-Ribulose 5-phosphate + CO2 + NADPH + H+ (R01528, EC 1.1.1.44). Catalysed by 6-phosphogluconate dehydrogenase: gnd (ETEE_3157). Alternatively: 6-Phospho-D-gluconate + NAD+ <=> D-Ribulose 5-phosphate + CO2 + NADH + H+ (R10221, EC 1.1.1.343). Catalysed by 6-phosphogluconate dehydrogenase: gnd.
Step 4: D-Ribulose 5-phosphate <=> D-Xylulose 5-phosphate (R01529, EC 5.1.3.1). Catalysed by ribulose-phosphate 3-epimerase: rpe (ETEE_1485).
Step 5: From the product of step 3: D-Ribulose 5-phosphate <=> D-Ribose 5-phosphate. D-Ribose 5-phosphate <=> D-Ribulose 5-phosphate (R01056, EC 5.3.1.6). Catalysed by ribose 5-phosphate isomerase A: rpiA (ETEE_1180); ribose 5-phosphate isomerase B: rpiB (ETEE_3063).
Step 6: D-Ribose 5-phosphate + D-Xylulose 5-phosphate <=> Sedoheptulose 7-phosphate + D-Glyceraldehyde 3-phosphate. Sedoheptulose 7-phosphate + D-Glyceraldehyde 3-phosphate <=> D-Ribose 5-phosphate + D-Xylulose 5-phosphate (R01641, EC 2.2.1.1). Catalysed by transketolase: tktA (ETEE_3192), tktA (ETEE_1189).
Step 7: Sedoheptulose 7-phosphate + D-Glyceraldehyde 3-phosphate <=> D-Erythrose 4-phosphate + D-Fructose 6-phosphate (R08575, EC 2.2.1.2). Catalysed by transaldolase: talA (ETEE_2331).
Step 8: D-Erythrose 4-phosphate + D-Xylulose 5-phosphate <=> D-Fructose 6-phosphate + D-Glyceraldehyde 3-phosphate. D-Fructose 6-phosphate + D-Glyceraldehyde 3-phosphate <=> D-Erythrose 4-phosphate + D-Xylulose 5-phosphate (R01067, EC 2.2.1.1). Catalysed by transketolase: tktA.
Step 9: D-Fructose 6-phosphate <=> alpha-D-Glucose 6-phosphate. alpha-D-Glucose 6-phosphate <=> D-Fructose 6-phosphate (R13199, EC 5.3.1.9). Catalysed by glucose-6-phosphate isomerase: pgi (ETEE_1963).
Step 10: alpha-D-Glucose 6-phosphate <=> beta-D-Glucose 6-phosphate (R02739, EC 5.3.1.9). Catalysed by glucose-6-phosphate isomerase: pgi.

## Reaction sequence 2
Step 1: beta-D-Glucose 6-phosphate => D-Glucono-1,5-lactone 6-phosphate. Reaction R02736 (zwf), as in step 1 of reaction sequence 1.
Step 2: D-Glucono-1,5-lactone 6-phosphate => 6-Phospho-D-gluconate. Reaction R02035 (pgl), as in step 2 of reaction sequence 1.
Step 3: 6-Phospho-D-gluconate => 2-Dehydro-3-deoxy-6-phospho-D-gluconate. 6-Phospho-D-gluconate <=> 2-Dehydro-3-deoxy-6-phospho-D-gluconate + H2O (R02036, EC 4.2.1.12). Catalysed by phosphogluconate dehydratase: edd (ETEE_3449).
Step 4: 2-Dehydro-3-deoxy-6-phospho-D-gluconate <=> D-Glyceraldehyde 3-phosphate + Pyruvate (R05605, EC 4.1.2.14). Catalysed by 2-dehydro-3-deoxyphosphogluconate aldolase / (4S)-4-hydroxy-2-oxoglutarate aldolase: eda (ETEE_3450).

## Reaction sequence 3 (genes listed for only part of it)
Step 1: D-Ribulose 5-phosphate + Formaldehyde <=> D-arabino-Hex-3-ulose 6-phosphate. Reaction R05338. No gene is listed for this step.
Step 2: D-arabino-Hex-3-ulose 6-phosphate <=> D-Fructose 6-phosphate. Reaction R05339. No gene is listed for this step.
Step 3: D-Fructose 6-phosphate => D-Fructose 1,6-bisphosphate. ATP + D-Fructose 6-phosphate <=> ADP + D-Fructose 1,6-bisphosphate (R00756, EC 2.7.1.11). Catalysed by 6-phosphofructokinase 1: pfkA (ETEE_1668); 6-phosphofructokinase 2: pfkB (ETEE_3865).
Step 4: D-Fructose 1,6-bisphosphate <=> D-Glyceraldehyde 3-phosphate. D-Fructose 1,6-bisphosphate <=> Glycerone phosphate + D-Glyceraldehyde 3-phosphate (R01068, EC 4.1.2.13). Catalysed by fructose-bisphosphate aldolase, class II: fbaA (ETEE_1186).

## Further reactions
  D-Ribose 5-phosphate <=> 5-Phospho-alpha-D-ribose 1-diphosphate. ATP + D-Ribose 5-phosphate <=> AMP + 5-Phospho-alpha-D-ribose 1-diphosphate (R01049, EC 2.7.6.1). Catalysed by ribose-phosphate pyrophosphokinase: prsA (ETEE_3392).
  2-Dehydro-3-deoxy-D-gluconate => 2-Dehydro-3-deoxy-6-phospho-D-gluconate. ATP + 2-Dehydro-3-deoxy-D-gluconate <=> ADP + 2-Dehydro-3-deoxy-6-phospho-D-gluconate (R01541, EC 2.7.1.45). Catalysed by 2-dehydro-3-deoxygluconokinase: kdgK (ETEE_1608).
  D-Fructose 1,6-bisphosphate => D-Fructose 6-phosphate. D-Fructose 1,6-bisphosphate + H2O <=> D-Fructose 6-phosphate + Orthophosphate (R00762, EC 3.1.3.11). Catalysed by fructose-1,6-bisphosphatase II: glpX (ETEE_1661); fructose-1,6-bisphosphatase I: fbp (ETEE_2139).
  alpha-D-Glucose 6-phosphate <=> beta-D-Fructose 6-phosphate (R02740, EC 5.3.1.9). Catalysed by glucose-6-phosphate isomerase: pgi.
  D-Gluconic acid => 6-Phospho-D-gluconate. ATP + D-Gluconic acid <=> ADP + 6-Phospho-D-gluconate (R01737, EC 2.7.1.12). Catalysed by gluconokinase: gntK (ETEE_1896).
  D-Ribose <=> D-Ribose 5-phosphate. ATP + D-Ribose <=> ADP + D-Ribose 5-phosphate (R01051, EC 2.7.1.15). Catalysed by ribokinase: rbsK (ETEE_4033), rbsK (ETEE_1737).
  alpha-D-Ribose 1-phosphate <=> D-Ribose 5-phosphate (R01057, EC 5.4.2.2, 5.4.2.7). Catalysed by phosphoglucomutase: pgm (ETEE_0703); phosphopentomutase: deoB (ETEE_2248).
  2-Deoxy-D-ribose 1-phosphate <=> 2-Deoxy-D-ribose 5-phosphate (R02749, EC 5.4.2.7). Catalysed by phosphopentomutase: deoB.
  2-Deoxy-D-ribose 5-phosphate <=> D-Glyceraldehyde 3-phosphate. 2-Deoxy-D-ribose 5-phosphate <=> D-Glyceraldehyde 3-phosphate + Acetaldehyde (R01066, EC 4.1.2.4). Catalysed by deoxyribose-phosphate aldolase: deoC (ETEE_2246).
  Deoxyribose <=> 2-Deoxy-D-ribose 5-phosphate. 2-Deoxy-D-ribose 5-phosphate + ADP <=> Deoxyribose + ATP (R02750, EC 2.7.1.15, 2.7.1.229). Catalysed by ribokinase: rbsK.

This pathway is Pentose phosphate pathway - Edwardsiella anguillarum.
KEGG pathway ete00030
Class: Metabolism > Carbohydrate metabolism

## Modules complete in this genome
  Glucuronate degradation, glucuronate => pyruvate + glyceraldehyde-3P (M00061)
  Pentose phosphate pathway (Pentose phosphate cycle) (M00004)
  PRPP biosynthesis, ribose-5P => PRPP (M00005)
  Pentose phosphate pathway, oxidative phase, glucose-6P => ribulose-5P (M00006)
  Pentose phosphate pathway, non-oxidative phase, fructose-6P => ribose-5P (M00007)
  Entner-Doudoroff pathway, glucose-6P => glyceraldehyde-3P + pyruvate (M00008)
  Galacturonate degradation, bacteria, galacturonate => pyruvate + glyceraldehyde-3P (M00631)
